MapMan bin: RNA processing > RNA surveillance > exosome complex > EXO9 core complex > component RRP41
Species: Marchantia polymorpha
Database: MapMan bin assignment (PLAZA 5.0)
Identifier: 16.4.1.1.2
Parent bin: RNA processing > RNA surveillance > exosome complex > EXO9 core complex

Genes assigned to this bin (1):
- Mapoly0020s0167
